One subsystem of Gut microbiome atlas model msp_1784, a genome-scale metabolic model of Prevotella jejuni (metagenomic species pangenome msp_1784): 10 reactions.
The model file names no subsystems; reactions are grouped by the subsystem or pathway that their identifiers have in BiGG, VMH, KEGG or MetaCyc, so a group may be only a fragment of its pathway.

1. ATP:pyruvate,orthophosphate phosphotransferase, EC 2.7.9.1
   PPi + AMP + Phosphoenolpyruvate → ATP + Phosphate + Pyruvate + H+  (cytosol)

2. Acetyl-CoA:formate C-acetyltransferase, EC 2.3.1.54
   CoA + Pyruvate → Acetyl-CoA + Formate  (cytosol)

3. (S)-Malate:NADP+ oxidoreductase(oxaloacetate-decarboxylating), EC 1.1.1.38, 1.1.1.39, 1.1.1.40, 4.1.1.3
   NAD + L-Malate ⇌ NADH + CO2 + Pyruvate  (cytosol)

4. (S)-Malate:NADP+ oxidoreductase(oxaloacetate-decarboxylating), EC 1.1.1.38, 1.1.1.39, 1.1.1.40, 4.1.1.3
   NADP + L-Malate ⇌ NADPH + CO2 + Pyruvate  (cytosol)

5. (R)-Lactate:NAD+ oxidoreductase, EC 1.1.1.28
   NADH + Pyruvate + H+ → NAD + D-Lactate  (cytosol)

6. Acetyl adenylate:CoA ligase (AMP-forming), EC 6.2.1.1
   CoA + Acetyl adenylate → AMP + Acetyl-CoA  (cytosol)

7. Acetate:CoA ligase (AMP-forming), EC 6.2.1.1
   PPi + Acetyl adenylate → ATP + Acetate + H+  (cytosol)

8. S-(2-Hydroxyacyl)glutathione hydrolase, EC 3.1.2.6
   H2O + (R)-S-Lactoylglutathione → GSH + H+ + D-Lactate  (cytosol)

9. NTP:pyruvate O2-phosphotransferase, EC 2.7.1.40
   Phosphoenolpyruvate + NDP → Pyruvate + NTP  (cytosol)

10. (R)-S-Lactoylglutathione methylglyoxal-lyase (isomerizing), EC 4.4.1.5
   (R)-S-Lactoylglutathione → GSH + 2-Oxopropanal  (cytosol)

Subsystem: Pyruvate metabolism